Gut microbiome atlas model msp_1272: Pyruvate metabolism
Organism: unclassified Muribaculaceae (metagenomic species pangenome msp_1272)
5 reactions.
The model file names no subsystems; reactions are grouped by the subsystem or pathway that their identifiers have in BiGG, VMH, KEGG or MetaCyc, so a group may be only a fragment of its pathway.

1. ATP:pyruvate,orthophosphate phosphotransferase (rxn00151), EC 2.7.9.1
   PPi + AMP + Phosphoenolpyruvate => ATP + Phosphate + Pyruvate + H+  (cytosol)

2. (S)-Malate:NADP+ oxidoreductase(oxaloacetate-decarboxylating) (rxn00159), EC 1.1.1.38, 1.1.1.39, 1.1.1.40, 4.1.1.3
   NAD + L-Malate <=> NADH + CO2 + Pyruvate  (cytosol)

3. (S)-Malate:NADP+ oxidoreductase(oxaloacetate-decarboxylating) (rxn00161), EC 1.1.1.38, 1.1.1.39, 1.1.1.40, 4.1.1.3
   NADP + L-Malate <=> NADPH + CO2 + Pyruvate  (cytosol)

4. Oxaloacetate carboxy-lyase (rxn00162), EC 4.1.1.3
   Oxaloacetate + H+ => CO2 + Pyruvate  (cytosol)

5. Acetyl-CoA hydrolase (rxn00170), EC 3.1.2.1
   H2O + Acetyl-CoA => CoA + Acetate + H+  (cytosol)